A KEGG organism pathway
Organism: Streptomyces xanthii (Prokaryotes > Bacteria > Actinomycetota > Streptomyces)
Projected from a reference pathway through KEGG orthologs, so not all of it need apply to this organism.

[Genes]
* IAG42_24290: RNA polymerase sigma factor [K03086]
* IAG42_08610: RNA polymerase sigma factor [K03086]
* whiG (IAG42_09575): RNA polymerase sigma factor WhiG [K02405]

This pathway is Flagellar assembly - Streptomyces xanthii.
KEGG pathway sxn02040
Class: Cellular Processes > Cell motility
